Organism: Lotus japonicus
Source: MapMan bin assignment (PLAZA 5.0)

Genes assigned to this bin (1):
- Lj3g0017881

MapMan bin: Protein translocation > chloroplast > thylakoid membrane SRP insertion system > SRP43-SRP54 transit complex > component cpSRP43
Identifier: 23.1.7.3.1
Parent bin: Protein translocation > chloroplast > thylakoid membrane SRP insertion system > SRP43-SRP54 transit complex
